Organism: Gloeobacter violaceus PCC 7421. Proteins placed by automatic annotation (unreviewed entries).

Sub-pathway: L-valine from pyruvate
Step 1 of 4: acetolactate synthase (EC 2.2.1.6). Genes: ilvG (Q7NG94), ilvN (Q7NLI7)
  2 pyruvate + H(+) = (2S)-2-acetolactate + CO2 [RHEA:25249]
Step 4 of 4: branched-chain-amino-acid transaminase (EC 2.6.1.42). Genes: ilvE (gll1225, Q7NLA1)
  L-valine + 2-oxoglutarate = 3-methyl-2-oxobutanoate + L-glutamate [RHEA:24813]
  L-isoleucine + 2-oxoglutarate = (S)-3-methyl-2-oxopentanoate + L-glutamate [RHEA:24801]
  L-leucine + 2-oxoglutarate = 4-methyl-2-oxopentanoate + L-glutamate [RHEA:18321]

Pathway: L-valine biosynthesis (amino-acid biosynthesis) in Gloeobacter violaceus PCC 7421.
